Reactions with no subsystem in Xanthomonas phaseoli pv. manihotis str. CIO151 (part 2 of 2)
Subsystem of Xam_rpfCGH_CSM_DEGs_workspace (davidoctaviobotero/Xpm_metabolic_model), a genome-scale metabolic model of Xanthomonas phaseoli pv. manihotis str. CIO151. It holds 258 reactions and 241 genes.

- H+ + Tetradecanoate (n-C14:0) + MNXM6598 <=> H2O + MNXM2859 in the cytosol. MNXR4335, encoded by 1185660.4.peg.1329.
- H+ + Tetradecanoate (n-C14:0) + MNXM3446 <=> H2O + MNXM2859 in the cytosol. MNXR4313, encoded by 1185660.4.peg.1329.
- H+ + Tetradecanoate (n-C14:0) + Sn-Glycero-3-phosphoethanolamine <=> H2O + MNXM3446 in the cytosol. MNXR3312, encoded by 1185660.4.peg.477.
- H2O + MNXM145672 <=> H+ + Tetradecanoate (n-C14:0) + MNXM146503 in the cytosol. MNXR94250, encoded by 1185660.4.peg.1329.
- H2O + MNXM145672 <=> H+ + Tetradecanoate (n-C14:0) + MNXM147678 in the cytosol. MNXR94261, encoded by 1185660.4.peg.1329.
- H+ + Hexadecanoate (n-C16:0) + Sn-Glycero-3-phosphoethanolamine <=> H2O + MNXM6600 in the cytosol. MNXR3279, encoded by 1185660.4.peg.477.
- H+ + Hexadecanoate (n-C16:0) + MNXM6600 <=> H2O + Phosphatidylethanolamine (dihexadecanoyl, n-C16:0) in the cytosol. MNXR94258, encoded by 1185660.4.peg.1329.
- 5-Methyltetrahydrofolate + MNXM123 <=> 5,6,7,8-Tetrahydrofolate + L-Methionine in the cytosol. MNXR3495, encoded by 1185660.4.peg.1415 or 1185660.4.peg.1417.
- H2O + IMP C10H11N4O8P <=> 5-Formamido-1-(5-phospho-D-ribosyl)imidazole-4-carboxamide in the cytosol. ICH, encoded by 1185660.4.peg.495 and 1185660.4.peg.495.
- H2O + 2-Isopropylmaleate <=> 3-Carboxy-3-hydroxy-4-methylpentanoate in the cytosol. IMDHT, encoded by 1185660.4.peg.3286 or (unknown gene and 1185660.4.peg.3286).
- H2O + 2-Isopropylmaleate <=> 3-Carboxy-2-hydroxy-4-methylpentanoate in the cytosol. IMDHT_3c2hmp, encoded by 1185660.4.peg.3286 or (unknown gene and 1185660.4.peg.3286).
- Hydroxymethylglutaryl CoA C27H39N7O20P3S <=> H2O + 3-Methylglutaconyl-CoA in the cytosol. MGC, encoded by 1185660.4.peg.1900 or 1185660.4.peg.1900.
- ADP C10H12N5O10P2 + Phosphate + MNXM1263 <=> ATP C10H12N5O13P3 + CoA + 3-Hydroxypropanoate in the cytosol. MNXR15262, encoded by 1185660.4.peg.1539.
- H2O + MNXM1263 <=> H+ + CoA + 3-Hydroxypropanoate in the cytosol. MNXR160, encoded by 1185660.4.peg.1539.
- 2 H+ + NADH + MNXM2480 <=> NAD+ + MNXM2566 in the cytosol. MNXR15642, encoded by 1185660.4.peg.337.
- 2 H+ + NADPH + MNXM2480 <=> NADP+ + MNXM2566 in the cytosol. MNXR7594, encoded by 1185660.4.peg.337.
- H+ + O2 + NADPH + 2-Octaprenylphenol => H2O + NADP+ + 2-Octaprenyl-6-hydroxyphenol in the cytosol. MNXR15867, encoded by 1185660.4.peg.1278 or 1185660.4.peg.1781 or 1185660.4.peg.224.
- H2O + Dihydropteroate <=> 4-Aminobenzoate + 6-hydroxymethyl dihydropterin in the cytosol. MNXR1587, encoded by 1185660.4.peg.1775.
- 2 H+ + NADH + MNXM1120 <=> NAD+ + H2O + MNXM2283 in the cytosol. MNXR17296, encoded by 1185660.4.peg.974.
- 2 H+ + NADPH + MNXM1120 <=> H2O + NADP+ + MNXM2283 in the cytosol. MNXR17297, encoded by 1185660.4.peg.974.
- H+ + NADPH + Betaine aldehyde <=> NADP+ + Choline C5H14NO in the cytosol. MNXR18214, encoded by 1185660.4.peg.180 or 1185660.4.peg.29 or 1185660.4.peg.2389 or 1185660.4.peg.3115 or 1185660.4.peg.3035.
- NAD+ + MNXM1051 <=> H+ + NADH + S-Formylglutathione in the cytosol. MNXR2062, encoded by 1185660.4.peg.677 or 1185660.4.peg.676 or 1185660.4.peg.767.
- NADP+ + MNXM1051 <=> H+ + NADPH + S-Formylglutathione in the cytosol. MNXR8605, encoded by 1185660.4.peg.676 or 1185660.4.peg.677 or 1185660.4.peg.767.
- NADP+ + MNXM10217 <=> H+ + NADPH + MNXM10219 in the cytosol. MNXR27634, encoded by 1185660.4.peg.3578 or 1185660.4.peg.409 or 1185660.4.peg.401 or 1185660.4.peg.1143 or 1185660.4.peg.4522 or 1185660.4.peg.3753 or 1185660.4.peg.1112.
- MNXM10217 => H2O + MNXM8149 in the cytosol. MNXR27635, encoded by unknown gene.
- H+ + NADPH + MNXM8149 => NADP+ + MNXM8147 in the cytosol. MNXR27636, encoded by 1185660.4.peg.375.
- Malonyl-[acyl-carrier protein] + MNXM8147 => CO2 + ACP + MNXM10370 in the cytosol. 4-methyl-hexanoyl-ACP:malonyl-[acyl-carrier-protein] C-acyltransferase (decarboxylating) (EC 2.3.1.0), encoded by (1185660.4.peg.2283 or 1185660.4.peg.1140) and 1185660.4.peg.1145.
- H+ + CoA + MNXM9860 <=> ACP + 2-Methylbutanoyl-CoA in the cytosol. MNXR53357, encoded by 1185660.4.peg.1142.
- O2 + 2 2-Methylbutanoyl-CoA => 2 H2O + 2 Trans-2-Methylbut-2-enoyl-CoA in the cytosol. MNXR79601, encoded by 1185660.4.peg.2776 or 1185660.4.peg.1419.
- 2-Methylbutanoyl-CoA + Dihydrolipoamide C8H17NOS2 <=> H+ + CoA + MNXM5588 in the cytosol. MNXR80058, encoded by 1185660.4.peg.412.
- Lipoamide C8H15NOS2 + 2-Methyl-1-hydroxybutyl-ThPP <=> H+ + Thiamine diphosphate + MNXM5588 in the cytosol. MNXR80309, encoded by 1185660.4.peg.415 and 1185660.4.peg.414.
- H+ + Thiamine diphosphate + 2-Oxoglutarate => CO2 + MNXM3480 in the cytosol. MNXR70375, encoded by 1185660.4.peg.1389.
- Lipoamide C8H15NOS2 + MNXM3480 <=> Thiamine diphosphate + S Succinyldihydrolipoamide C12H20NO4S2 in the cytosol. MNXR79613, encoded by 1185660.4.peg.1389.
- H+ + Thiamine diphosphate + MNXM114147 => CO2 + 2-Methyl-1-hydroxybutyl-ThPP in the cytosol. MNXR80308, encoded by 1185660.4.peg.415 and 1185660.4.peg.414.
- 2 H+ + CoA + MNXM11926 <=> ACP + Isovaleryl-CoA in the cytosol. MNXR53358, encoded by 1185660.4.peg.1142.
- 3 H+ + CoA + MNXM8022 <=> ACP + MNXM5742 in the cytosol. MNXR53361, encoded by 1185660.4.peg.1142.
- 3 H+ + CoA + MNXM8026 <=> ACP + MNXM5741 in the cytosol. MNXR53363, encoded by 1185660.4.peg.1142.
- CoA + Myristoyl-ACP (n-C14:0ACP) <=> ACP + Tetradecanoyl-CoA (n-C14:0CoA) in the cytosol. MNXR53366, encoded by 1185660.4.peg.1142.
- NADP+ + MNXM10368 <=> H+ + NADPH + MNXM10370 in the cytosol. MNXR27638, encoded by 1185660.4.peg.3753 or 1185660.4.peg.1112 or 1185660.4.peg.3578 or 1185660.4.peg.409 or 1185660.4.peg.401 or 1185660.4.peg.1143 or 1185660.4.peg.4522.
- MNXM10368 => H2O + MNXM8197 in the cytosol. MNXR27639, encoded by unknown gene.
- H+ + NADPH + MNXM8197 => NADP+ + MNXM8195 in the cytosol. MNXR27640, encoded by 1185660.4.peg.375.
- Malonyl-[acyl-carrier protein] + MNXM8195 => CO2 + ACP + MNXM10448 in the cytosol. 6-methyl-octanoyl-ACP:malonyl-[acyl-carrier-protein] C-acyltransferase (decarboxylating) (EC 2.3.1.0), encoded by 1185660.4.peg.1145 and (1185660.4.peg.1140 or 1185660.4.peg.2283).
- NADP+ + MNXM10446 <=> H+ + NADPH + MNXM10448 in the cytosol. MNXR27642, encoded by 1185660.4.peg.3578 or 1185660.4.peg.409 or 1185660.4.peg.401 or 1185660.4.peg.4522 or 1185660.4.peg.1143 or 1185660.4.peg.1112 or 1185660.4.peg.3753.
- MNXM10446 => H2O + MNXM8220 in the cytosol. MNXR27643, encoded by unknown gene.
- H+ + NADPH + MNXM8220 => NADP+ + MNXM8218 in the cytosol. MNXR27644, encoded by 1185660.4.peg.375.
- Malonyl-[acyl-carrier protein] + MNXM8218 => CO2 + ACP + MNXM9655 in the cytosol. 8-methyl-decanoyl-ACP:malonyl-[acyl-carrier-protein] C-acyltransferase (decarboxylating) (EC 2.3.1.0), encoded by 1185660.4.peg.1145 and (1185660.4.peg.1140 or 1185660.4.peg.2283).
- H+ + NADPH + MNXM9655 <=> NADP+ + MNXM9653 in the cytosol. MNXR27646, encoded by 1185660.4.peg.409 or 1185660.4.peg.401 or 1185660.4.peg.1143 or 1185660.4.peg.4522 or 1185660.4.peg.3578 or 1185660.4.peg.3753 or 1185660.4.peg.1112.
- MNXM9653 => H2O + MNXM8004 in the cytosol. MNXR27647, encoded by unknown gene.
- H+ + NADPH + MNXM8004 => NADP+ + MNXM8003 in the cytosol. MNXR27648, encoded by 1185660.4.peg.375.
- Malonyl-[acyl-carrier protein] + MNXM8003 => CO2 + ACP + MNXM9684 in the cytosol. 10-methyl-dodecanoyl-ACP:malonyl-[acyl-carrier-protein] C-acyltransferase (decarboxylating) (EC 2.3.1.0), encoded by 1185660.4.peg.1145 and (1185660.4.peg.1140 or 1185660.4.peg.2283).
- H+ + NADPH + MNXM9684 <=> NADP+ + MNXM9682 in the cytosol. MNXR27650, encoded by 1185660.4.peg.4522 or 1185660.4.peg.1143 or 1185660.4.peg.401 or 1185660.4.peg.409 or 1185660.4.peg.3578 or 1185660.4.peg.1112 or 1185660.4.peg.3753.
- MNXM9682 => H2O + MNXM8015 in the cytosol. MNXR27651, encoded by unknown gene.
- H+ + NADPH + MNXM8015 => NADP+ + MNXM6636 in the cytosol. MNXR27652, encoded by 1185660.4.peg.375.
- Malonyl-[acyl-carrier protein] + MNXM6636 => CO2 + ACP + MNXM9700 in the cytosol. 12-methyl-tetra-decanoyl-ACP:malonyl-[acyl-carrier-protein] C-acyltransferase (decarboxylating) (EC 2.3.1.0), encoded by (1185660.4.peg.1140 or 1185660.4.peg.2283) and 1185660.4.peg.1145.
- H+ + NADPH + MNXM9700 <=> NADP+ + MNXM9698 in the cytosol. MNXR27654, encoded by 1185660.4.peg.1143 or 1185660.4.peg.4522 or 1185660.4.peg.409 or 1185660.4.peg.401 or 1185660.4.peg.3578 or 1185660.4.peg.3753 or 1185660.4.peg.1112.
- MNXM9698 => H2O + MNXM8024 in the cytosol. MNXR27655, encoded by unknown gene.
- H+ + NADPH + MNXM8024 => NADP+ + MNXM8022 in the cytosol. MNXR27656, encoded by 1185660.4.peg.375.
- NADP+ + MNXM10326 <=> H+ + NADPH + MNXM10327 in the cytosol. MNXR27659, encoded by 1185660.4.peg.401 or 1185660.4.peg.409 or 1185660.4.peg.4522 or 1185660.4.peg.1143 or 1185660.4.peg.3578 or 1185660.4.peg.1112 or 1185660.4.peg.3753.
- MNXM10326 => H2O + MNXM8176 in the cytosol. MNXR27660, encoded by unknown gene.
- H+ + NADPH + MNXM8176 => NADP+ + MNXM8175 in the cytosol. MNXR27661, encoded by 1185660.4.peg.375.
- Malonyl-[acyl-carrier protein] + MNXM8175 => CO2 + ACP + MNXM10423 in the cytosol. 5-methyl-hexanoyl-ACP:malonyl-[acyl-carrier-protein] C-acyltransferase (decarboxylating) (EC 2.3.1.0), encoded by (1185660.4.peg.1140 or 1185660.4.peg.2283) and 1185660.4.peg.1145.
- NADP+ + MNXM10422 <=> H+ + NADPH + MNXM10423 in the cytosol. MNXR27663, encoded by 1185660.4.peg.3578 or 1185660.4.peg.1143 or 1185660.4.peg.4522 or 1185660.4.peg.409 or 1185660.4.peg.401 or 1185660.4.peg.1112 or 1185660.4.peg.3753.
- MNXM10422 => H2O + MNXM8210 in the cytosol. MNXR27664, encoded by unknown gene.
- H+ + NADPH + MNXM8210 => NADP+ + MNXM8209 in the cytosol. MNXR27665, encoded by 1185660.4.peg.375.
- Malonyl-[acyl-carrier protein] + MNXM8209 => CO2 + ACP + MNXM10475 in the cytosol. 7-methyl-octanoyl-ACP:malonyl-[acyl-carrier-protein] C-acyltransferase (decarboxylating) (EC 2.3.1.0), encoded by (1185660.4.peg.2283 or 1185660.4.peg.1140) and 1185660.4.peg.1145.
- NADP+ + MNXM10474 <=> H+ + NADPH + MNXM10475 in the cytosol. MNXR27667, encoded by 1185660.4.peg.3578 or 1185660.4.peg.409 or 1185660.4.peg.401 or 1185660.4.peg.1143 or 1185660.4.peg.4522 or 1185660.4.peg.1112 or 1185660.4.peg.3753.
- MNXM10474 => H2O + MNXM8226 in the cytosol. MNXR27668, encoded by unknown gene.
- H+ + NADPH + MNXM8226 => NADP+ + MNXM8225 in the cytosol. MNXR27669, encoded by 1185660.4.peg.375.
- Malonyl-[acyl-carrier protein] + MNXM8225 => CO2 + ACP + MNXM9671 in the cytosol. 9-methyl-decanoyl-ACP:malonyl-[acyl-carrier-protein] C-acyltransferase (decarboxylating) (EC 2.3.1.0), encoded by 1185660.4.peg.1145 and (1185660.4.peg.1140 or 1185660.4.peg.2283).
- H+ + NADPH + MNXM9671 <=> NADP+ + MNXM9670 in the cytosol. MNXR27671, encoded by 1185660.4.peg.1112 or 1185660.4.peg.3753 or 1185660.4.peg.3578 or 1185660.4.peg.401 or 1185660.4.peg.409 or 1185660.4.peg.4522 or 1185660.4.peg.1143.
- MNXM9670 => H2O + MNXM8011 in the cytosol. MNXR27672, encoded by unknown gene.
- H+ + NADPH + MNXM8011 => NADP+ + MNXM8010 in the cytosol. MNXR27673, encoded by 1185660.4.peg.375.
- Malonyl-[acyl-carrier protein] + MNXM8010 => CO2 + ACP + MNXM9695 in the cytosol. 11-methyl-dodecanoyl-ACP:malonyl-[acyl-carrier-protein] C-acyltransferase (decarboxylating) (EC 2.3.1.0), encoded by 1185660.4.peg.1145 and (1185660.4.peg.1140 or 1185660.4.peg.2283).
- H+ + NADPH + MNXM9695 <=> NADP+ + MNXM9694 in the cytosol. MNXR27675, encoded by 1185660.4.peg.3753 or 1185660.4.peg.1112 or 1185660.4.peg.3578 or 1185660.4.peg.4522 or 1185660.4.peg.1143 or 1185660.4.peg.409 or 1185660.4.peg.401.
- MNXM9694 => H2O + MNXM8019 in the cytosol. MNXR27676, encoded by unknown gene.
- H+ + NADPH + MNXM8019 => NADP+ + MNXM6644 in the cytosol. MNXR27677, encoded by 1185660.4.peg.375.
- Malonyl-[acyl-carrier protein] + MNXM6644 => CO2 + ACP + MNXM9707 in the cytosol. 13-methyl-tetra-decanoyl-ACP:malonyl-[acyl-carrier-protein] C-acyltransferase (decarboxylating) (EC 2.3.1.0), encoded by (1185660.4.peg.1140 or 1185660.4.peg.2283) and 1185660.4.peg.1145.
- H+ + NADPH + MNXM9707 <=> NADP+ + MNXM9706 in the cytosol. MNXR27679, encoded by 1185660.4.peg.3753 or 1185660.4.peg.1112 or 1185660.4.peg.401 or 1185660.4.peg.409 or 1185660.4.peg.4522 or 1185660.4.peg.1143 or 1185660.4.peg.3578.
- MNXM9706 => H2O + MNXM8027 in the cytosol. MNXR27680, encoded by unknown gene.
- H+ + NADPH + MNXM8027 => NADP+ + MNXM8026 in the cytosol. MNXR27681, encoded by 1185660.4.peg.375.
- ATP C10H12N5O13P3 + Glycine + Gamma-L-Glutamyl-L-cysteine => H+ + ADP C10H12N5O10P2 + Phosphate + MNXM57 in the cytosol. MNXR2832, encoded by 1185660.4.peg.2826.
- H2O + MNXM57 <=> L-Glutamate + Cys Gly C5H10N2O3S in the cytosol. MNXR31648, encoded by 1185660.4.peg.302 or 1185660.4.peg.3279 or 1185660.4.peg.2166.
- L-Glutamate + 3-(Imidazol-4-yl)-2-oxopropyl phosphate <=> 2-Oxoglutarate + L-Histidinol phosphate in the cytosol. AOOA, encoded by unknown gene and 1185660.4.peg.1874.
- L-Glutamate + 2-Hydroxy-3-(4-hydroxyphenyl)propenoate <=> 2-Oxoglutarate + L-Tyrosine in the cytosol. MNXR32524, encoded by (1185660.4.peg.3324 or 1185660.4.peg.655) or (1185660.4.peg.1874 and unknown gene).
- L-Glutamate + MNXM114147 <=> 2-Oxoglutarate + L-Isoleucine in the cytosol. MNXR79548, encoded by 1185660.4.peg.953.
- H+ + NADH + Ammonium + MNXM114147 <=> NAD+ + H2O + L-Isoleucine in the cytosol. MNXR93748, encoded by 1185660.4.peg.1583.
- H2O + MNXM11392 => H+ + Phosphate + MNXM5129 in the cytosol. MNXR28722, encoded by unknown gene.
- 2 MNXM5129 <=> Glycerol + MNXM6297 in the cytosol. MNXR80556, encoded by 1185660.4.peg.3980 or 1185660.4.peg.9 or 1185660.4.peg.4173 or 1185660.4.peg.4257.
- 2 MNXM5124 <=> Glycerol + MNXM6175 in the cytosol. MNXR80557, encoded by 1185660.4.peg.9 or 1185660.4.peg.3980 or 1185660.4.peg.4257 or 1185660.4.peg.4173.
- H2O + MNXM11358 => H+ + Phosphate + MNXM5124 in the cytosol. MNXR28723, encoded by unknown gene.
- H+ + NADPH + MNXM1289 <=> NADP+ + Isocitrate in the cytosol. MNXR35657, encoded by 1185660.4.peg.3634.
- Ornithine + 4 Guanidinobutanoate C5H11N3O2 <=> 4-Aminobutanoate + L-Arginine in the cytosol. MNXR40622, encoded by 1185660.4.peg.933.
- NADP+ + Prephenate => CO2 + 2-Hydroxy-3-(4-hydroxyphenyl)propenoate + NADPH in the cytosol. MNXR4403, encoded by 1185660.4.peg.1377.
- H2O + UDP-2,3-bis(3-hydroxytetradecanoyl)glucosamine => 2 H+ + LipidX HP + UMP C9H11N2O9P in the cytosol. MNXR5314, encoded by 1185660.4.peg.1066.
- H+ + MNXM1289 => CO2 + 2-Oxoglutarate in the cytosol. MNXR5404, encoded by 1185660.4.peg.3634.
- Adenosine + MNXM123 <=> H2O + S-Adenosyl-L-homocysteine in the cytosol. MNXR578, encoded by 1185660.4.peg.847 or 1185660.4.peg.1888.
- S-Adenosyl-L-methionine + Uroporphyrinogen III <=> H+ + S-Adenosyl-L-homocysteine + MNXM2152 in the cytosol. MNXR5475, encoded by 1185660.4.peg.2204.
- S-Adenosyl-L-methionine + MNXM2152 <=> S-Adenosyl-L-homocysteine + Dihydrosirohydrochlorin in the cytosol. MNXR6043, encoded by 1185660.4.peg.2204.
- H+ + S-Adenosyl-L-homocysteine + Menaquinone 7 C46H64O2 => S-Adenosyl-L-methionine + MNXM715 in the cytosol. MNXR81103, encoded by unknown gene.
- H+ + NADH + CO2 + Diphosphate + MNXM715 => NAD+ + All-trans-Heptaprenyl diphosphate + 1,4-Dihydroxy-2-naphthoate in the cytosol. MNXR79883, encoded by unknown gene.
- S-Adenosyl-L-methionine + MNXM123 => H+ + S-Adenosyl-L-homocysteine + L-Methionine in the cytosol. MNXR2929, encoded by 1185660.4.peg.1633.
- S-Adenosyl-L-methionine + MNXM5555 => S-Adenosyl-L-homocysteine + Ubiquinone-8 in the cytosol. MNXR85363, encoded by unknown gene.
- ATP C10H12N5O13P3 + D-Glycero-D-manno-heptose 7-phosphate => H+ + ADP C10H12N5O10P2 + MNXM1736 in the cytosol. MNXR58824, encoded by unknown gene.
- H2O + MNXM1736 => Phosphate + D-Glycero-D-manno-heptose 1-phosphate in the cytosol. MNXR2786, encoded by unknown gene.
- O2 + NADPH + 2-Octaprenyl-3-methyl-6-methoxy-1,4-benzoquinone => H2O + NADP+ + MNXM5555 in the cytosol. MNXR60025, encoded by 1185660.4.peg.459 or 1185660.4.peg.902.
- (R)-3-Hydroxybutyryl-CoA <=> (S)-3-Hydroxybutanoyl-CoA in the cytosol. MNXR6494, encoded by 1185660.4.peg.1548 or 1185660.4.peg.1548.
- 2 H+ + NADPH + Ferulate <=> H2O + NADP+ + Coniferyl aldehyde in the cytosol. MNXR6970, encoded by 1185660.4.peg.974.
- CO2 + Phosphoenolpyruvate + IDP C10H11N4O11P2 <=> Oxaloacetate + ITP C10H11N4O14P3 in the cytosol. MNXR71850, encoded by 1185660.4.peg.3790.
- NADH + 2 Iron (Fe3+) <=> H+ + NAD+ + 2 Fe2+ in the cytosol. MNXR7459, encoded by 1185660.4.peg.2856.
- (R)-2,3-Dihydroxy-3-methylpentanoate => H2O + MNXM114147 in the cytosol. MNXR79704, encoded by 1185660.4.peg.392.
- ATP C10H12N5O13P3 + Bicarbonate + 5-amino-1-(5-phospho-D-ribosyl)imidazole => H+ + ADP C10H12N5O10P2 + Phosphate + 5-amino-1-(5-phospho-D-ribosyl)imidazole-4-carboxylate in the cytosol. MNXR79878, encoded by 1185660.4.peg.2586 and 1185660.4.peg.2585.
- O2 + 2-Octaprenyl-6-methoxyphenol => H2O + 2-Octaprenyl-6-methoxy-1,4-benzoquinone in the cytosol. MNXR80794, encoded by 1185660.4.peg.901.
- 2 H+ + NADH + MNXM5008 <=> NAD+ + H2O + MNXM4381 in the cytosol. MNXR84631, encoded by 1185660.4.peg.2630.
- 2 H+ + NADPH + MNXM5008 <=> H2O + NADP+ + MNXM4381 in the cytosol. MNXR85287, encoded by 1185660.4.peg.2630.
- H+ + Adenosyl cobinamide phosphate + GDP C10H12N5O11P2 <=> GTP C10H12N5O14P3 + Adenosyl cobinamide in the cytosol. MNXR85460, encoded by 1185660.4.peg.2927.
- H+ + ADP C10H12N5O10P2 + N-Acetyl-D-glucosamine 6-phosphate <=> ATP C10H12N5O13P3 + N-Acetyl-D-glucosamine in the cytosol. MNXR87148, encoded by 1185660.4.peg.2797 or 1185660.4.peg.2853.
- H+ + ADP C10H12N5O10P2 + N-Acetyl-D-glucosamine 1-phosphate <=> ATP C10H12N5O13P3 + N-Acetyl-D-glucosamine in the cytosol. ATP:N-acetyl-D-glucosamine 1-phosphotransferase (EC 2.7.1.162), encoded by 1185660.4.peg.1095.
- H2O + Trehalose <=> 2 D-Glucose in the cytosol. MNXR93624, encoded by 1185660.4.peg.609.
- H2O + Maltopentaose <=> D-Glucose + Maltotetraose in the cytosol. MNXR93798, encoded by 1185660.4.peg.1837.
- H2O + Maltoheptaose <=> D-Glucose + MNXM46033 in the cytosol. MNXR93844, encoded by 1185660.4.peg.1837.
- D-Glucose + Maltopentaose <=> H2O + MNXM46033 in the cytosol. MNXR93845, encoded by 1185660.4.peg.1837.
- D-Glucose + Maltopentaose <=> Maltose C12H22O11 + Maltotetraose in the cytosol. MNXR94164, encoded by 1185660.4.peg.396.
- D-Glucose + Maltohexaose <=> Maltose C12H22O11 + Maltopentaose in the cytosol. MNXR94165, encoded by 1185660.4.peg.396.
- Maltose C12H22O11 + Maltohexaose <=> D-Glucose + Maltoheptaose in the cytosol. MNXR94166, encoded by 1185660.4.peg.396.
- H+ + NADH + Ammonium + 4-Methyl-2-oxopentanoate <=> NAD+ + H2O + L-Leucine in the cytosol. MNXR93704, encoded by 1185660.4.peg.1583.
- H+ + 3-Methyl-2-oxobutanoate + NADH + Ammonium <=> NAD+ + H2O + L-Valine in the cytosol. MNXR93715, encoded by 1185660.4.peg.1583.
- H+ + H2O + Guanosine <=> Ammonium + Xanthosine in the cytosol. MNXR93746, encoded by 1185660.4.peg.1879.
- H+ + NADH + Ammonium + MNXM265 <=> NAD+ + H2O + MNXM42008 in the cytosol. MNXR93945, encoded by 1185660.4.peg.1583.
- H+ + NADPH + Ammonium + MNXM265 <=> H2O + NADP+ + MNXM42008 in the cytosol. MNXR93946, encoded by 1185660.4.peg.1583.
- 3 H+ + Kdo-phospho-heptosyl-phospho-heptosyl-heptosyl-kdo2-lipidA + DTDP-L-rhamnose => DTDP C10H13N2O11P2 + MNXM92389 in the cytosol. MNXR94267, encoded by unknown gene.
- UDPglucose + MNXM92389 => 5 H+ + UDP C9H11N2O12P2 + Glucosyl-inner core oligosaccharide lipid A in the cytosol. MNXR94192, encoded by unknown gene.
- H+ + NADP+ + DTDP C10H13N2O11P2 <=> NAD+ + DTTP C10H13N2O14P3 in the cytosol. MNXR94325, encoded by 1185660.4.peg.1451.
- D-Mannose 6-phosphate <=> D-Mannose 1-phosphate in the cytosol. MPPM, encoded by 1185660.4.peg.3788 or 1185660.4.peg.3416.
- Malonyl-[acyl-carrier protein] + MNXM9860 => CO2 + ACP + MNXM10219 in the cytosol. 4-methyl-3-oxo-hexanoyl-ACP:malonyl-[acyl-carrier-protein] C-acyltransferase (decarboxylating) (EC 2.3.1.0), encoded by 1185660.4.peg.1145 and (1185660.4.peg.1140 or 1185660.4.peg.2283).
- Malonyl-[acyl-carrier protein] + MNXM11926 => CO2 + ACP + MNXM10327 in the cytosol. 3-methylbutanoyl-ACP:malonyl-[acyl-carrier-protein] C-acyltransferase (decarboxylating) (EC 2.3.1.0), encoded by 1185660.4.peg.1145 and (1185660.4.peg.2283 or 1185660.4.peg.1140).